# Protein processing in endoplasmic reticulum - Bordetella trematum
KEGG pathway btrm04141
Organism: Bordetella trematum (Prokaryotes > Bacteria > Betaproteobacteria > Bordetella)
Derived from the reference map by orthology, which does not show that the pathway is active here.
Only part of this genome's gene assignments is listed here.
Class: Genetic Information Processing > Folding, sorting and degradation

[Genes]
  htpG (SAMEA390648701642): molecular chaperone HtpG [K04079]
